MapMan bin: Vesicle trafficking > post-Golgi trafficking > target membrane fusion > membrane fusion complexes > Qc-type SNARE components > SFT12-group component
Species: Dioscorea dumetorum
Database: MapMan bin assignment (PLAZA 5.0)
Identifier: 22.3.5.1.4.5
Parent bin: Vesicle trafficking > post-Golgi trafficking > target membrane fusion > membrane fusion complexes > Qc-type SNARE components

Genes assigned to this bin (1):
- DDU272G0514
